Lanosterol biosynthesis in Camellia fraterna

Class: Terpene metabolism. Proteins placed by automatic annotation (unreviewed entries).

Sub-pathway: lanosterol from farnesyl diphosphate
Step 2 of 3: squalene monooxygenase (EC 1.14.14.17). Genes: A0A4P9I8A1, A0A4P9I8A2, A0A4P9I8A8, A0A4P9I8A9, A0A4P9I8F1, A0A4P9I8F4, A0A4P9I8G0, A0A4P9I8G2, A0A4P9I8K9, A0A4P9I8L8, A0A4P9I8R3, A0A4P9I8R5, A0A4P9I8R8, A0A4P9I8S2, A0A4P9I8U9, A0A4P9I8W1, A0A4V1HAB4, A0A4V1HAB5
  squalene + reduced [NADPH--hemoprotein reductase] + O2 = (S)-2,3-epoxysqualene + oxidized [NADPH--hemoprotein reductase] + H2O + H(+) [RHEA:25282]
